GMP biosynthesis in Jannaschia rubra

Class: Purine metabolism. Proteins placed by automatic annotation (unreviewed entries).

Sub-pathway: GMP from XMP (L-Gln route)
Step 1 of 1: GMP synthase (glutamine-hydrolyzing) (EC 6.3.5.2). Genes: guaA_2 (JAN5088_01727, A0A0M6XRV4)
  XMP + L-glutamine + ATP + H2O = GMP + L-glutamate + AMP + diphosphate + 2 H(+) [RHEA:11680]
